# Protein homeostasis > proteolysis > serine-type peptidase activities > chloroplast Clp-type protease complex > proteolytic core component ClpP1/3-6

Organism: Lotus japonicus
Source: MapMan bin assignment (PLAZA 5.0)

Genes assigned to this bin (5):
- Lj1g0005631
- Lj2g0004897
- Lj3g0027785
- Lj5g0016771
- LjContig00318g0024179

Identifier: 19.4.2.9.1
Parent bin: Protein homeostasis > proteolysis > serine-type peptidase activities > chloroplast Clp-type protease complex
